Gluconeogenesis in Congregibacter litoralis KT71

Class: Carbohydrate biosynthesis. Proteins placed by automatic annotation (unreviewed entries).

Member: glucose-6-phosphate isomerase (EC 5.3.1.9). Genes: pgi (KT71_14449, A4A7Y3)
  alpha-D-glucose 6-phosphate = beta-D-fructose 6-phosphate [RHEA:11816]
Member: triose-phosphate isomerase (EC 5.3.1.1). Genes: tpiA (KT71_07984, A4A9Y6)
  D-glyceraldehyde 3-phosphate = dihydroxyacetone phosphate [RHEA:18585]
Member: phosphoenolpyruvate carboxykinase (ATP) (EC 4.1.1.49). Genes: pckA (KT71_07239, A4A9I7)
  oxaloacetate + ATP = phosphoenolpyruvate + ADP + CO2 [RHEA:18617]
